Organism: Georgenia subflava. Proteins placed by automatic annotation (unreviewed entries).

Sub-pathway: (S)-dihydroorotate from bicarbonate
Step 1 of 3: carbamoyl-phosphate synthase (glutamine-hydrolyzing) (EC 6.3.5.5); glutaminase (EC 3.5.1.2). Genes: carA (GB881_13180, A0A6N7EPA9)
  hydrogencarbonate + L-glutamine + 2 ATP + H2O = carbamoyl phosphate + L-glutamate + 2 ADP + phosphate + 2 H(+) [RHEA:18633]
  L-glutamine + H2O = L-glutamate + NH4(+) [RHEA:15889]
Step 1 of 3: carbamoyl-phosphate synthase (glutamine-hydrolyzing) (EC 6.3.5.5); carbamoyl-phosphate synthase (ammonia) (EC 6.3.4.16). Genes: carB (GB881_13175, A0A6N7EN72)
  hydrogencarbonate + L-glutamine + 2 ATP + H2O = carbamoyl phosphate + L-glutamate + 2 ADP + phosphate + 2 H(+) [RHEA:18633]
  hydrogencarbonate + NH4(+) + 2 ATP = carbamoyl phosphate + 2 ADP + phosphate + 2 H(+) [RHEA:18029]
Step 2 of 3: aspartate carbamoyltransferase (EC 2.1.3.2). Genes: pyrB (GB881_13190, A0A6N7ELK9)
  carbamoyl phosphate + L-aspartate = N-carbamoyl-L-aspartate + phosphate + H(+) [RHEA:20013]
Step 3 of 3: dihydroorotase (EC 3.5.2.3). Genes: pyrC (GB881_13185, A0A6N7EMA3)
  (S)-dihydroorotate + H2O = N-carbamoyl-L-aspartate + H(+) [RHEA:24296]

Sub-pathway: orotate from (S)-dihydroorotate (quinone route)
Step 1 of 1: dihydroorotate dehydrogenase (quinone) (EC 1.3.5.2). Genes: GB881_11445 (A0A6N7ER48)
  (S)-dihydroorotate + a quinone = orotate + a quinol [RHEA:30187]

Sub-pathway: UMP from orotate
Step 1 of 2: orotate phosphoribosyltransferase (EC 2.4.2.10). Genes: pyrE (GB881_07155, A0A6N7EJB6)
  orotidine 5'-phosphate + diphosphate = orotate + 5-phospho-alpha-D-ribose 1-diphosphate [RHEA:10380]
Step 2 of 2: orotidine-5'-phosphate decarboxylase (EC 4.1.1.23). Genes: pyrF (GB881_14275, A0A6N7EMU9)
  orotidine 5'-phosphate + H(+) = UMP + CO2 [RHEA:11596]

Pathway: UMP biosynthesis via de novo pathway (pyrimidine metabolism) in Georgenia subflava.
